A KEGG organism pathway
Organism: Streptomyces tsukubensis (Prokaryotes > Bacteria > Actinomycetota > Streptomyces)
The steps and any description are KEGG's general ones. This genome's genes are matched to them by orthology.
Only part of this genome's gene assignments is listed here.

[Reactions]
D-Arginine => D-Ornithine. D-Arginine + H2O <=> D-Ornithine + Urea (R02458, EC 3.5.3.10). Catalysed by guanidinobutyrase / D-arginase: B7R87_09970, B7R87_31585.
D-Alanine => D-Alanyl-D-alanine. ATP + 2 D-Alanine <=> ADP + Orthophosphate + D-Alanyl-D-alanine (R01150, EC 6.3.2.4). Catalysed by D-alanine-D-alanine ligase: B7R87_24880.
D-Glutamine => D-Glutamate. D-Glutamine + H2O <=> D-Glutamate + Ammonia (R01579, EC 3.5.1.2). Catalysed by phosphoribosylformylglycinamidine synthase subunit PurQ / glutaminase: B7R87_15150.
meso-2,6-Diaminoheptanedioate => L-Lysine. meso-2,6-Diaminoheptanedioate <=> L-Lysine + CO2 (R00451, EC 4.1.1.20). Catalysed by diaminopimelate decarboxylase: B7R87_23480, B7R87_28130.

This pathway is D-Amino acid metabolism - Streptomyces tsukubensis.
KEGG pathway stsu00470
Class: Metabolism > Metabolism of other amino acids
